Organism: Arachis ipaensis
Source: PlantRegMap (part 2 of 2)
Method: promoter scan with the factor's binding motif, no further support

Genes with the motif in their promoter, continued:
Araip.HY6NZ, Araip.HYC2V, Araip.HYF2W, Araip.HYQ97, Araip.HYT7B, Araip.I02HC, Araip.I0ZS0, Araip.I142F, Araip.I19HU, Araip.I2GNL, Araip.I2QM4, Araip.I2SLZ, Araip.I33DN, Araip.I34RY, Araip.I3LVN, Araip.I3VJG, Araip.I44BB, Araip.I47T4, Araip.I482V, Araip.I4GZH, Araip.I4PRZ, Araip.I4WDG, Araip.I51KZ, Araip.I52E7, Araip.I5C9S,
Araip.I5IL6, Araip.I5IQS, Araip.I5LSS, Araip.I5NUF, Araip.I5Q0C, Araip.I5RYI, Araip.I62VJ, Araip.I63B3, Araip.I6BSE, Araip.I78A9, Araip.I79PD, Araip.I79XP, Araip.I7KG4, Araip.I8HF8, Araip.I8KEW, Araip.I8RPA, Araip.I98ZE, Araip.I9LCR, Araip.I9LQT, Araip.I9TR1, Araip.I9ZJ3, Araip.IA188, Araip.IA58A, Araip.IAA78, Araip.IB3M3,
Araip.IB6EY, Araip.IB6UN, Araip.IBD1I, Araip.IBP1X, Araip.IBV65, Araip.ICE1V, Araip.IDH2T, Araip.IDV7Z, Araip.IE287, Araip.IF9S9, Araip.IHJ0S, Araip.II3JM, Araip.II6IW, Araip.IJ253, Araip.IJ9F5, Araip.IJP4H, Araip.IL1I1, Araip.ILI3K, Araip.IM8TE, Araip.IN008, Araip.IN8ZX, Araip.IN9HY, Araip.INW07, Araip.IP41M, Araip.IP703,
Araip.IPN6B, Araip.IQ2QT, Araip.IR09T, Araip.IR1I9, Araip.IS7MX, Araip.ISI3L, Araip.ITF7X, Araip.IU61G, Araip.IU7TG, Araip.IV6CJ, Araip.IW8KV, Araip.IWB42, Araip.IWQ35, Araip.IX726, Araip.IXR4X, Araip.IY510, Araip.IY9D8, Araip.IZC4N, Araip.IZH0X, Araip.IZL43, Araip.J01VA, Araip.J0ASE, Araip.J0KBV, Araip.J0PRM, Araip.J0YZM,
Araip.J262V, Araip.J2KZ8, Araip.J2LHI, Araip.J41VC, Araip.J467Z, Araip.J496S, Araip.J49D8, Araip.J4DQI, Araip.J4FSI, Araip.J4GGV, Araip.J4RXP, Araip.J4V2H, Araip.J59GK, Araip.J5JWC, Araip.J5L26, Araip.J66BF, Araip.J67VV, Araip.J6CZK, Araip.J6Z9J, Araip.J79NL, Araip.J7EFH, Araip.J8KA7, Araip.J93UG, Araip.J97VF, Araip.J9Q5A,
Araip.J9UJ5, Araip.JA2G4, Araip.JA8PY, Araip.JB2BF, Araip.JB2V9, Araip.JB4W9, Araip.JBC57, Araip.JBH22, Araip.JBQ86, Araip.JCX8D, Araip.JD4SK, Araip.JD5VD, Araip.JEH3U, Araip.JEL3V, Araip.JF41K, Araip.JF4H4, Araip.JF7QM, Araip.JFB12, Araip.JFJ1E, Araip.JFP77, Araip.JG29K, Araip.JG5RP, Araip.JH4MY, Araip.JI3BD, Araip.JI6YF,
Araip.JIB02, Araip.JK2QJ, Araip.JK8W3, Araip.JKN6K, Araip.JKW2I, Araip.JL074, Araip.JL870, Araip.JM5TE, Araip.JM9E8, Araip.JNR6T, Araip.JNS2A, Araip.JP61Y, Araip.JP75C, Araip.JPT6Z, Araip.JQ179, Araip.JQ1G2, Araip.JQ4PF, Araip.JQJ35, Araip.JQP2I, Araip.JRR2K, Araip.JRS7H, Araip.JS0XW, Araip.JS56P, Araip.JSA76, Araip.JSE66,
Araip.JT7PK, Araip.JTE7V, Araip.JU0CQ, Araip.JU3GD, Araip.JV4PG, Araip.JW0IJ, Araip.JW8ZC, Araip.JX1DN, Araip.JXK8Q, Araip.JY62W, Araip.JY9EE, Araip.JZ2MI, Araip.JZ9DY, Araip.JZ9RN, Araip.K0CYD, Araip.K116B, Araip.K12W7, Araip.K19Y9, Araip.K1FJE, Araip.K2GUG, Araip.K2SFH, Araip.K301G, Araip.K385M, Araip.K3CK6, Araip.K3YGW,
Araip.K4C6Z, Araip.K4IN7, Araip.K4P5V, Araip.K4TAP, Araip.K4U19, Araip.K55I7, Araip.K5AYX, Araip.K5BLV, Araip.K5IQ5, Araip.K5YKI, Araip.K622H, Araip.K67KY, Araip.K67WD, Araip.K6C8R, Araip.K6Q3Y, Araip.K6RXL, Araip.K76YL, Araip.K78HF, Araip.K7V9T, Araip.K7Y13, Araip.K84PV, Araip.K8CXS, Araip.K8H07, Araip.K8MWS, Araip.K8QCF,
Araip.K8VA4, Araip.K8YNW, Araip.K90VM, Araip.K9JYU, Araip.K9N1H, Araip.K9PWP, Araip.K9XBM, Araip.K9XF4, Araip.KAR07, Araip.KB117, Araip.KB1A0, Araip.KCL5W, Araip.KD41Z, Araip.KDC0M, Araip.KDR9B, Araip.KET4P, Araip.KEZ9T, Araip.KF3PU, Araip.KH29R, Araip.KI0JS, Araip.KIF1R, Araip.KK6EC, Araip.KKW73, Araip.KKX35, Araip.KL8C5,
Araip.KLW2M, Araip.KN8I1, Araip.KQP8V, Araip.KR1CX, Araip.KR83D, Araip.KS1GL, Araip.KS3A6, Araip.KT1QG, Araip.KTB45, Araip.KTB5G, Araip.KU68L, Araip.KUI6R, Araip.KVK3X, Araip.KW08V, Araip.KW293, Araip.KW598, Araip.KX93R, Araip.KXJ7T, Araip.KY3KX, Araip.KY502, Araip.KZ1IC, Araip.KZ3GG, Araip.KZA1A, Araip.L0ILA, Araip.L0N9A,
Araip.L0SID, Araip.L0WI1, Araip.L179T, Araip.L1PWM, Araip.L1QD7, Araip.L2HMX, Araip.L2NQZ, Araip.L2PGS, Araip.L2VNX, Araip.L37FR, Araip.L3N7F, Araip.L3PRF, Araip.L45K7, Araip.L4FM2, Araip.L4G8E, Araip.L4HB6, Araip.L4PTI, Araip.L4UH5, Araip.L4YLM, Araip.L50EF, Araip.L52FQ, Araip.L55CJ, Araip.L56JQ, Araip.L5M22, Araip.L5XW7,
Araip.L5YIB, Araip.L60DL, Araip.L6DBS, Araip.L6J2Z, Araip.L6ZDS, Araip.L79BX, Araip.L7DK0, Araip.L7E6C, Araip.L83KI, Araip.L882J, Araip.L8LRC, Araip.L8NZD, Araip.L8VI9, Araip.L9E6C, Araip.L9Z7W, Araip.LA8CL, Araip.LB4AY, Araip.LB8I8, Araip.LD7VD, Araip.LE14M, Araip.LE1AX, Araip.LEG4Y, Araip.LEK47, Araip.LET3L, Araip.LH3UX,
Araip.LH9ET, Araip.LIY3A, Araip.LJ9LD, Araip.LL42G, Araip.LL4QG, Araip.LL7YV, Araip.LL8C3, Araip.LL96K, Araip.LLH9E, Araip.LLK88, Araip.LLN2U, Araip.LLX1Z, Araip.LLY3B, Araip.LMH28, Araip.LMJ3R, Araip.LMP9N, Araip.LQQ2K, Araip.LR5E7, Araip.LR9TA, Araip.LS2N9, Araip.LSE6T, Araip.LTB3A, Araip.LU3FH, Araip.LU5YJ, Araip.LU736,
Araip.LU9AQ, Araip.LUC9A, Araip.LV1DA, Araip.LV2K7, Araip.LV4HE, Araip.LW2TY, Araip.LW4LX, Araip.LX528, Araip.LXV0U, Araip.LZ0B0, Araip.LZ3BL, Araip.LZ646, Araip.LZR9B, Araip.M01ZK, Araip.M03ER, Araip.M0HKY, Araip.M119C, Araip.M1C18, Araip.M1J6C, Araip.M1PPS, Araip.M1RTA, Araip.M20GZ, Araip.M2WEW, Araip.M3PV7, Araip.M3W1E,
Araip.M42QY, Araip.M44AZ, Araip.M4HDH, Araip.M52V7, Araip.M57FI, Araip.M5E56, Araip.M5ZXN, Araip.M6AB3, Araip.M6JHF, Araip.M6LNR, Araip.M7BIH, Araip.M7ZAE, Araip.M8E98, Araip.M8LY4, Araip.M8N4Z, Araip.M8PCI, Araip.M90ED, Araip.M9BU1, Araip.M9WTC, Araip.M9ZRH, Araip.MAC4S, Araip.MB3M2, Araip.MC2EM, Araip.MC3CM, Araip.MC8FW,
Araip.MD5X3, Araip.ME6WT, Araip.MEN8H, Araip.MEP0B, Araip.MFJ49, Araip.MH0EC, Araip.MH3Z9, Araip.MH708, Araip.MH915, Araip.MI9T9, Araip.MIK3D, Araip.MIL8Q, Araip.MJ04K, Araip.MJ7YV, Araip.MJE67, Araip.MJQ4U, Araip.MKP94, Araip.MKR00, Araip.MKS2J, Araip.ML4Q2, Araip.MLX7R, Araip.MM2LY, Araip.MMG8G, Araip.MP34A, Araip.MP8BP,
Araip.MQ4DH, Araip.MQB3K, Araip.MR0ZQ, Araip.MR3VN, Araip.MT4QW, Araip.MU0K1, Araip.MU3EI, Araip.MUA1X, Araip.MUK84, Araip.MW082, Araip.MWF2H, Araip.MWL8Q, Araip.MX0WZ, Araip.MX3LF, Araip.MZY1H, Araip.N03NA, Araip.N0DQ0, Araip.N0NQI, Araip.N0WUW, Araip.N0Z46, Araip.N12FG, Araip.N134Z, Araip.N1ACS, Araip.N1RTY, Araip.N20IE,
Araip.N253Z, Araip.N2KGW, Araip.N30SG, Araip.N44JY, Araip.N475F, Araip.N485E, Araip.N4CW3, Araip.N4FB8, Araip.N4R7Y, Araip.N5DPA, Araip.N63I9, Araip.N76B5, Araip.N76GL, Araip.N7IGZ, Araip.N8DDP, Araip.N8DM3, Araip.N8NYX, Araip.N8UUW, Araip.N92ZX, Araip.N96PC, Araip.N9DPA, Araip.N9KRJ, Araip.N9N0A, Araip.N9WCD, Araip.NA763,
Araip.NB8WR, Araip.NB9TP, Araip.NBE95, Araip.NBN2T, Araip.NBN9D, Araip.ND7FL, Araip.NF0H7, Araip.NF8C1, Araip.NFF60, Araip.NH0MF, Araip.NH1BG, Araip.NH8GX, Araip.NHI3F, Araip.NHN1D, Araip.NHY2M, Araip.NI28Z, Araip.NI5B3, Araip.NI6W7, Araip.NJ6PD, Araip.NJS1U, Araip.NL7X0, Araip.NLB69, Araip.NLK0L, Araip.NM140, Araip.NMZ2N,
Araip.NN7I9, Araip.NNT6D, Araip.NP0E3, Araip.NP9TU, Araip.NPX3V, Araip.NQP0X, Araip.NQT6T, Araip.NR18F, Araip.NRM5G, Araip.NS1DG, Araip.NTQ7I, Araip.NTS75, Araip.NU0JV, Araip.NU6A6, Araip.NV80N, Araip.NW162, Araip.NW94S, Araip.NWS2E, Araip.NXX37, Araip.NY3ZR, Araip.NZ8KT, Araip.P0HDP, Araip.P0SZ5, Araip.P158U, Araip.P1LVK,
Araip.P1RNS, Araip.P1T6C, Araip.P2E0F, Araip.P2G6L, Araip.P307S, Araip.P3N5L, Araip.P41GP, Araip.P4CIJ, Araip.P4JZF, Araip.P55FI, Araip.P5MFH, Araip.P5T6H, Araip.P64B2, Araip.P6F12, Araip.P70G5, Araip.P7GLW, Araip.P7KNJ, Araip.P802P, Araip.P8588, Araip.P8ABP, Araip.P8IGR, Araip.P8RUH, Araip.P9GRX, Araip.P9NQ7, Araip.P9S8U,
Araip.P9WCH, Araip.PA315, Araip.PAL72, Araip.PB4EQ, Araip.PBH8Z, Araip.PBT63, Araip.PBV3R, Araip.PC00G, Araip.PC4TT, Araip.PC9NR, Araip.PCQ8X, Araip.PEJ3S, Araip.PF10Q, Araip.PF1C2, Araip.PF6UI, Araip.PF9BE, Araip.PFC6Q, Araip.PFN95, Araip.PG8JS, Araip.PI3IW, Araip.PJ2AX, Araip.PJ776, Araip.PJ7IF, Araip.PJ8VB, Araip.PJ8WT,
Araip.PK5EC, Araip.PK5ZU, Araip.PK96U, Araip.PKI4P, Araip.PKV28, Araip.PL3R0, Araip.PN4UF, Araip.PN8V4, Araip.PQ6W2, Araip.PQG1Q, Araip.PQX5S, Araip.PQX5V, Araip.PSL8C, Araip.PTQ1W, Araip.PU2CP, Araip.PU3AY, Araip.PU762, Araip.PUF78, Araip.PUY3U, Araip.PV815, Araip.PVW7D, Araip.PX98L, Araip.PYL12, Araip.PZ6AQ, Araip.PZ9H4,
Araip.PZ9K3, Araip.PZD78, Araip.Q09TN, Araip.Q0E91, Araip.Q0NBV, Araip.Q0NRR, Araip.Q0T8K, Araip.Q0TI9, Araip.Q1GLT, Araip.Q1SKS, Araip.Q2F4W, Araip.Q2KHW, Araip.Q2L17, Araip.Q2RKV, Araip.Q2TP3, Araip.Q36FM, Araip.Q3DGS, Araip.Q3IAU, Araip.Q45TT, Araip.Q46NQ, Araip.Q5LTK, Araip.Q5MPS, Araip.Q5VU7, Araip.Q5YN4, Araip.Q66LB,
Araip.Q6AIB, Araip.Q6NUV, Araip.Q6R65, Araip.Q7F6I, Araip.Q7JFC, Araip.Q7PF6, Araip.Q85BX, Araip.Q865J, Araip.Q9N4T, Araip.Q9XSC, Araip.Q9Z8Q, Araip.QA40C, Araip.QB0G5, Araip.QB13B, Araip.QB1DK, Araip.QB2MH, Araip.QC2DE, Araip.QC3Z6, Araip.QC4GX, Araip.QCZ6E, Araip.QDR3M, Araip.QEB3W, Araip.QEE5K, Araip.QFI9Z, Araip.QH04E,
Araip.QHP7R, Araip.QK1BG, Araip.QK7TW, Araip.QKB7K, Araip.QLQ9F, Araip.QM7IV, Araip.QN614, Araip.QND3Z, Araip.QP097, Araip.QP2R9, Araip.QP2V9, Araip.QP3B7, Araip.QPF12, Araip.QQP2F, Araip.QR7NH, Araip.QRK37, Araip.QRS3P, Araip.QU0S7, Araip.QU30G, Araip.QUP58, Araip.QV23I, Araip.QVT9H, Araip.QX0YF, Araip.QX3BP, Araip.QX834,
Araip.QXI8C, Araip.QZ6BX, Araip.QZC4K, Araip.R03HJ, Araip.R04RS, Araip.R05C2, Araip.R0RBL, Araip.R14DN, Araip.R1CPL, Araip.R1FST, Araip.R1G22, Araip.R1VPM, Araip.R2KUU, Araip.R2MVZ, Araip.R2RLL, Araip.R2TGS, Araip.R31JN, Araip.R32EF, Araip.R36GL, Araip.R3DAE, Araip.R3WGN, Araip.R3WT8, Araip.R461U, Araip.R4DLF, Araip.R4IQJ,
Araip.R56PS, Araip.R5BDX, Araip.R5GIS, Araip.R5PMN, Araip.R6I9S, Araip.R6LLN, Araip.R6VAL, Araip.R76QV, Araip.R76XX, Araip.R7X6W, Araip.R8A3S, Araip.R8JV4, Araip.R8KWD, Araip.R8M5X, Araip.R8Y4Z, Araip.R93PS, Araip.R9IM6, Araip.R9W64, Araip.RA7T5, Araip.RAU96, Araip.RB4E5, Araip.RB9V0, Araip.RBS2M, Araip.RCN2M, Araip.RD2PA,
Araip.RDB35, Araip.RDW8L, Araip.RET87, Araip.REW9E, Araip.RF5FQ, Araip.RFU26, Araip.RH70W, Araip.RH7P8, Araip.RHE0I, Araip.RI301, Araip.RIW5V, Araip.RJ7P6, Araip.RK49J, Araip.RKT5U, Araip.RL5KC, Araip.RL7X7, Araip.RLG0C, Araip.RM5G5, Araip.RM7W9, Araip.RN0NL, Araip.RN5CX, Araip.RNY3D, Araip.RPB7A, Araip.RPX2K, Araip.RQ18Z,
Araip.RQ1J5, Araip.RQD7U, Araip.RQN0M, Araip.RRH84, Araip.RTJ8L, Araip.RTL4T, Araip.RU4HV, Araip.RV1BG, Araip.RV2PL, Araip.RVF4P, Araip.RVY7E, Araip.RW074, Araip.RW4VT, Araip.RWR8N, Araip.RYF1B, Araip.RZ4YD, Araip.RZX4D, Araip.S0RPF, Araip.S0TNW, Araip.S1GVB, Araip.S1NUT, Araip.S1TXU, Araip.S1Y13, Araip.S2DR4, Araip.S2MVC,
Araip.S339P, Araip.S41IY, Araip.S48DA, Araip.S49NH, Araip.S4TMD, Araip.S4VWA, Araip.S59F9, Araip.S5ADV, Araip.S5C1H, Araip.S5V38, Araip.S6BCW, Araip.S6KU3, Araip.S70M7, Araip.S7427, Araip.S7MAI, Araip.S90FS, Araip.S9NC2, Araip.SA4AT, Araip.SA4MT, Araip.SAW4M, Araip.SB1US, Araip.SB24A, Araip.SB6R7, Araip.SB8SB, Araip.SBC75,
Araip.SBV0J, Araip.SDE8S, Araip.SDR89, Araip.SE5K6, Araip.SE9DS, Araip.SFD3C, Araip.SG034, Araip.SG1MJ, Araip.SG7HP, Araip.SH470, Araip.SHC5W, Araip.SJ5ZW, Araip.SJM4A, Araip.SJR4G, Araip.SK1WX, Araip.SK44C, Araip.SKP9Y, Araip.SLK3A, Araip.SLY8F, Araip.SMW5E, Araip.SN134, Araip.SPI6Z, Araip.SQ3RJ, Araip.SR8J1, Araip.SRC7R,
Araip.SS4HT, Araip.SS61C, Araip.SS7EV, Araip.SS86R, Araip.SSD92, Araip.SSK3T, Araip.ST1NY, Araip.SU28H, Araip.SU2LE, Araip.SU3PS, Araip.SV52G, Araip.SW2WM, Araip.SW6LB, Araip.SW8PE, Araip.SWG9K, Araip.SWP6B, Araip.SX9F2, Araip.SXN7B, Araip.SYM3I, Araip.SZ9NZ, Araip.SZI4S, Araip.T0502, Araip.T0JCM, Araip.T0RGI, Araip.T0SF0,
Araip.T11TI, Araip.T1QD3, Araip.T1WVL, Araip.T1YIW, Araip.T22BQ, Araip.T2824, Araip.T2HWD, Araip.T2M3M, Araip.T2Q6Y, Araip.T2XRD, Araip.T34LE, Araip.T3PT5, Araip.T4DB2, Araip.T4IG6, Araip.T54HB, Araip.T5KFI, Araip.T5XL3, Araip.T68FX, Araip.T6R33, Araip.T6UB6, Araip.T70L5, Araip.T71G3, Araip.T7GKY, Araip.T7JWJ, Araip.T7KQ2,
Araip.T7Y9U, Araip.T86LC, Araip.T8Q01, Araip.T8VVL, Araip.T9AGH, Araip.T9CIX, Araip.T9IV7, Araip.TA3J3, Araip.TA3R1, Araip.TAJ62, Araip.TC5IH, Araip.TC9TY, Araip.TCH5I, Araip.TCS1E, Araip.TD549, Araip.TE15V, Araip.TE4QF, Araip.TE5X8, Araip.TEC0X, Araip.TEG6F, Araip.TF2XM, Araip.TG21P, Araip.TG23L, Araip.TG6XK, Araip.TGG9Q,
Araip.TGH67, Araip.TGZ8I, Araip.TH8PD, Araip.TI8FQ, Araip.TK177, Araip.TK6L4, Araip.TK84U, Araip.TL0AY, Araip.TL612, Araip.TLI13, Araip.TLY7C, Araip.TM3LP, Araip.TM7W8, Araip.TN6VE, Araip.TP2V4, Araip.TPU95, Araip.TQ39C, Araip.TQ7A4, Araip.TR541, Araip.TR5AB, Araip.TR5VC, Araip.TSK3A, Araip.TT0DL, Araip.TT8HH, Araip.TTH10,
Araip.TTR3L, Araip.TVA39, Araip.TVQ0H, Araip.TWJ7B, Araip.TWV7F, Araip.TY9NB, Araip.TYA8W, Araip.TZ8YL, Araip.U0213, Araip.U0I9X, Araip.U0QE9, Araip.U162Z, Araip.U16M7, Araip.U184X, Araip.U20S9, Araip.U28CK, Araip.U29QV, Araip.U2VRF, Araip.U2WA0, Araip.U3JRJ, Araip.U3N24, Araip.U3V4C, Araip.U46FT, Araip.U473Y, Araip.U490I,
Araip.U4D8B, Araip.U4P2A, Araip.U59JY, Araip.U5ESS, Araip.U5NH7, Araip.U61TZ, Araip.U6EQQ, Araip.U6GN8, Araip.U6QCC, Araip.U70G7, Araip.U71AB, Araip.U752E, Araip.U78ME, Araip.U7DKE, Araip.U7R26, Araip.U7Z3T, Araip.U82F4, Araip.U8CGF, Araip.U8TZA, Araip.U8UTV, Araip.U91ZC, Araip.U92U4, Araip.U9EHM, Araip.U9JI2, Araip.U9N1U,
Araip.U9ULS, Araip.UA2BH, Araip.UA5AR, Araip.UAL3D, Araip.UAV2U, Araip.UBH9A, Araip.UBT26, Araip.UC3Z2, Araip.UCI0Y, Araip.UE5VC, Araip.UEB18, Araip.UEU20, Araip.UF36S, Araip.UG5I7, Araip.UH2Q6, Araip.UIK9P, Araip.UIR82, Araip.UJ4AR, Araip.UJ6BH, Araip.UKG53, Araip.UKG7Q, Araip.UL9IL, Araip.UM9N5, Araip.UMR2E, Araip.UN5UI,
Araip.UNW8E, Araip.UPW51, Araip.UQ88P, Araip.UR19M, Araip.UR4RW, Araip.UR767, Araip.URF4R, Araip.URF67, Araip.US1T3, Araip.US434, Araip.UT61U, Araip.UTZ6Y, Araip.UU7KH, Araip.UV3WR, Araip.UV6JW, Araip.UVL6T, Araip.UW45Z, Araip.UWF1Y, Araip.UYN2R, Araip.UYY1P, Araip.UZ2QA, Araip.UZ2QP, Araip.V01DQ, Araip.V0EL6, Araip.V0Q01,
Araip.V14VA, Araip.V16E1, Araip.V1J03, Araip.V1PPT, Araip.V1Z34, Araip.V2E5M, Araip.V2HMA, Araip.V2YLR, Araip.V2Z33, Araip.V32G4, Araip.V37LB, Araip.V3B0A, Araip.V4857, Araip.V59P2, Araip.V5GDF, Araip.V5L9U, Araip.V65E2, Araip.V6D6S, Araip.V6GJM, Araip.V6XPZ, Araip.V706D, Araip.V7MR1, Araip.V7PDT, Araip.V8EYX, Araip.V8MFZ,
Araip.V8RDG, Araip.V8TEX, Araip.V8WFA, Araip.V8XV6, Araip.V8XXW, Araip.V8YPW, Araip.V93CG, Araip.V9GNF, Araip.V9RCS, Araip.V9TZS, Araip.VA01H, Araip.VAQ9Z, Araip.VB2WC, Araip.VBG2W, Araip.VC1PN, Araip.VC85Q, Araip.VC8PH, Araip.VE4L8, Araip.VE6EG, Araip.VES4J, Araip.VF6UI, Araip.VFX46, Araip.VG1UA, Araip.VG3DT, Araip.VGA2E,
Araip.VGI1V, Araip.VH64W, Araip.VHP9R, Araip.VIE9M, Araip.VJ4I5, Araip.VJP4M, Araip.VKX3X, Araip.VL0BG, Araip.VL1SL, Araip.VL1X7, Araip.VLB39, Araip.VM97J, Araip.VN7T4, Araip.VPK3J, Araip.VQR9X, Araip.VRC3C, Araip.VRK4A, Araip.VS3LK, Araip.VS9DN, Araip.VS9P5, Araip.VSM0J, Araip.VSM48, Araip.VT36N, Araip.VTE32, Araip.VTG8B,
Araip.VTP6J, Araip.VU7DU, Araip.VUD15, Araip.VV17U, Araip.VV1IQ, Araip.VV1RA, Araip.VV5FF, Araip.VVB3A, Araip.VW11I, Araip.VWB0C, Araip.VWN4D, Araip.VWW6N, Araip.VWZ2K, Araip.VXX40, Araip.VY42Y, Araip.VY8TX, Araip.VZ3WQ, Araip.VZA01, Araip.VZN05, Araip.VZZ1E, Araip.W08BU, Araip.W08DN, Araip.W0S2T, Araip.W0T1C, Araip.W1ASW,
Araip.W1S90, Araip.W2FAF, Araip.W2IF6, Araip.W38WZ, Araip.W3EAY, Araip.W3M81, Araip.W3QGE, Araip.W40T4, Araip.W48V2, Araip.W4DNX, Araip.W4FSU, Araip.W4RAI, Araip.W4ZCT, Araip.W59ZN, Araip.W5IWR, Araip.W6AR2, Araip.W6XFD, Araip.W6ZNL, Araip.W70I1, Araip.W7ABL, Araip.W7JCR, Araip.W7P1V, Araip.W7WNB, Araip.W81I1, Araip.W8403,
Araip.W8G5F, Araip.W8N64, Araip.W8QXB, Araip.W8UBX, Araip.W8VS3, Araip.W8XJR, Araip.W95AX, Araip.W9HXX, Araip.WAL04, Araip.WAT4X, Araip.WB0AG, Araip.WB197, Araip.WB2RE, Araip.WB71X, Araip.WB8ID, Araip.WBC05, Araip.WBJ1M, Araip.WBT3S, Araip.WC4AJ, Araip.WCW0J, Araip.WF4P7, Araip.WF833, Araip.WF8NV, Araip.WG5H4, Araip.WGC44,
Araip.WH3YP, Araip.WI8FY, Araip.WIR2G, Araip.WK30G, Araip.WK9NF, Araip.WL5P9, Araip.WLV74, Araip.WM59G, Araip.WN95W, Araip.WNQ27, Araip.WNU1M, Araip.WP8L7, Araip.WPE9X, Araip.WQ86F, Araip.WQK42, Araip.WSP78, Araip.WU3YG, Araip.WUY3S, Araip.WV1W9, Araip.WV5H0, Araip.WVF03, Araip.WVU2E, Araip.WW0EW, Araip.WW4VY, Araip.WWE9M,
Araip.WWX3R, Araip.WX47X, Araip.WXR0M, Araip.WYU3G, Araip.WYZ4J, Araip.WZ813, Araip.WZJ5F, Araip.X0A7H, Araip.X0CYU, Araip.X10KQ, Araip.X19M4, Araip.X25AT, Araip.X26S8, Araip.X2DNI, Araip.X2FBT, Araip.X2VEU, Araip.X33WA, Araip.X3B4L, Araip.X3N2R, Araip.X3SFR, Araip.X45QK, Araip.X47DC, Araip.X4LX7, Araip.X4M23, Araip.X4U9P,
Araip.X4VWJ, Araip.X58QR, Araip.X5L3I, Araip.X5M9K, Araip.X5VHF, Araip.X635E, Araip.X6B1P, Araip.X6EZ4, Araip.X6ZXZ, Araip.X70XP, Araip.X716V, Araip.X76KR, Araip.X7MB0, Araip.X86A1, Araip.X8AWP, Araip.X8LEZ, Araip.X8MMD, Araip.X8TW3, Araip.X96VU, Araip.X9A6M, Araip.X9M41, Araip.X9SLF, Araip.XA407, Araip.XAB60, Araip.XAY4D,
Araip.XC3NN, Araip.XC6R9, Araip.XCY9H, Araip.XD91V, Araip.XD9BF, Araip.XF7ED, Araip.XF8RP, Araip.XG1IC, Araip.XGY21, Araip.XHB2P, Araip.XI6KH, Araip.XIS5I, Araip.XJ0X7, Araip.XJ3H8, Araip.XK3E2, Araip.XK459, Araip.XK6YL, Araip.XKV67, Araip.XM188, Araip.XM92S, Araip.XMK96, Araip.XMZ0V, Araip.XN1E0, Araip.XN7XG, Araip.XND06,
Araip.XPF1E, Araip.XQ139, Araip.XQ9FT, Araip.XQM2B, Araip.XR239, Araip.XR2X9, Araip.XS1F4, Araip.XS5BB, Araip.XSF6D, Araip.XT1M1, Araip.XT573, Araip.XT73T, Araip.XTW4A, Araip.XUD7A, Araip.XV6VX, Araip.XVZ76, Araip.XWN3F, Araip.XWP9M, Araip.XXE3X, Araip.XXV1L, Araip.XY1F2, Araip.XY97A, Araip.XZ72K, Araip.XZG3N, Araip.Y012Q,
Araip.Y0RK1, Araip.Y12AR, Araip.Y15ZR, Araip.Y1DMJ, Araip.Y2ELZ, Araip.Y2JZW, Araip.Y2KG3, Araip.Y2N10, Araip.Y2XCN, Araip.Y32T1, Araip.Y359Z, Araip.Y3A7I, Araip.Y3E93, Araip.Y3LT4, Araip.Y3QPL, Araip.Y41L7, Araip.Y4473, Araip.Y46N0, Araip.Y53ZR, Araip.Y5AAV, Araip.Y5G34, Araip.Y5VI0, Araip.Y5VT5, Araip.Y6GAE, Araip.Y6GWP,
Araip.Y6IHQ, Araip.Y6P2P, Araip.Y75XR, Araip.Y7ZHT, Araip.Y7ZMT, Araip.Y8L0P, Araip.Y8LB1, Araip.Y8SEH, Araip.Y8TVB, Araip.Y8YUU, Araip.Y90LF, Araip.Y9MUN, Araip.YA1SW, Araip.YA3QS, Araip.YA3V2, Araip.YA74Z, Araip.YA8KJ, Araip.YB20N, Araip.YBU7P, Araip.YCY7E, Araip.YD1CM, Araip.YEJ2L, Araip.YEZ2K, Araip.YFE02, Araip.YG3K5,
Araip.YG8BB, Araip.YGX8C, Araip.YH6P9, Araip.YH80N, Araip.YHS9D, Araip.YHW0K, Araip.YI047, Araip.YI4UQ, Araip.YJ9B9, Araip.YJY2H, Araip.YK7WR, Araip.YK85W, Araip.YKK00, Araip.YKN38, Araip.YKW8W, Araip.YL5YV, Araip.YLS1J, Araip.YM7ML, Araip.YME1C, Araip.YN0DS, Araip.YN1IJ, Araip.YN1XP, Araip.YN359, Araip.YNN0D, Araip.YNX4D,
Araip.YQ03N, Araip.YQ2D2, Araip.YQP66, Araip.YQW1G, Araip.YQW33, Araip.YR0NQ, Araip.YRA5M, Araip.YS5K7, Araip.YS6YV, Araip.YTW8M, Araip.YUL12, Araip.YVI5B, Araip.YX3SF, Araip.YX64B, Araip.YX92K, Araip.YX9F1, Araip.YYG3U, Araip.YZ09I, Araip.YZ3J1, Araip.Z00HM, Araip.Z06U0, Araip.Z0JBJ, Araip.Z0K6D, Araip.Z1BSJ, Araip.Z2CZQ,
Araip.Z2J38, Araip.Z30YB, Araip.Z3978, Araip.Z3AEH, Araip.Z3CXG, Araip.Z3G4D, Araip.Z3KJR, Araip.Z3SRH, Araip.Z50CZ, Araip.Z58AS, Araip.Z5Q37, Araip.Z5WQU, Araip.Z633N, Araip.Z67FD, Araip.Z6E3V, Araip.Z6SP1, Araip.Z6UNC, Araip.Z6VNH, Araip.Z74NB, Araip.Z770I, Araip.Z7L4M, Araip.Z7VIB, Araip.Z8C65, Araip.Z8ES3, Araip.Z8M53,
Araip.Z90GS, Araip.Z9DD3, Araip.Z9EE9, Araip.Z9JD2, Araip.ZA2YT, Araip.ZAA0B, Araip.ZB9AM, Araip.ZB9EL, Araip.ZBC6H, Araip.ZBR13, Araip.ZDM6B, Araip.ZG5HT, Araip.ZH4Q5, Araip.ZH60G, Araip.ZHL0J, Araip.ZI086, Araip.ZJ9U8, Araip.ZJE9I, Araip.ZJG8W, Araip.ZK9JP, Araip.ZKD39, Araip.ZLV6B, Araip.ZLV9Y, Araip.ZLY4Q, Araip.ZM3ZE,
Araip.ZMG17, Araip.ZPC3N, Araip.ZR3MP, Araip.ZR973, Araip.ZRJ6C, Araip.ZS4AK, Araip.ZS6W1, Araip.ZT3DC, Araip.ZTS6P, Araip.ZU216, Araip.ZUH2K, Araip.ZW3NP, Araip.ZWR83, Araip.ZY4TI, Araip.ZY92U, Araip.ZZ07E, Araip.ZZ89Q

Regulon: Araip.IN0FT targets
